L-phenylalanine degradation in Nocardia brasiliensis ATCC 700358

Class: Amino-acid degradation. Proteins placed by automatic annotation (unreviewed entries).

Other members. Genes: O3I_039750 (K0F875)
